Organism: Phytophthora ramorum. Proteins placed by automatic annotation (unreviewed entries).

Sub-pathway: acetoacetate from (S)-3-hydroxy-3-methylglutaryl-CoA
Step 1 of 1: hydroxymethylglutaryl-CoA lyase (EC 4.1.3.4). Genes: Phyra72191 (H3GAK1)
  (3S)-3-hydroxy-3-methylglutaryl-CoA = acetoacetate + acetyl-CoA [RHEA:24404]

Pathway: (S)-3-hydroxy-3-methylglutaryl-CoA degradation (metabolic intermediate metabolism) in Phytophthora ramorum.
